phytate degradation I

Organism: Oryza meridionalis
Source: OmeridionalisCyc enzyme list, placed on PMN pathways by enzyme name (computationally predicted pathway/genome database)

Reaction steps:
1. phytate + H2O => D-myo-inositol (1,2,3,5,6) pentakisphosphate + phosphate (EC 3.1.3.26; RXN-7241)
   enzyme: myo-inositol-hexakisphosphate 4-phosphohydrolase, encoded by OMERI08G07810, OMERI03G37690
2. D-myo-inositol (1,2,3,5,6) pentakisphosphate + H2O => D-myo-inositol (1,2,3,6) tetrakisphosphate + phosphate (RXN-7247)
   no enzyme is linked to this step in the database
3. D-myo-inositol (1,2,3,6) tetrakisphosphate + H2O => D-myo-inositol (1,2,3) trisphosphate + phosphate (RXN-7248)
   no enzyme is linked to this step in the database
4. D-myo-inositol (1,2,3) trisphosphate + H2O => D-myo-inositol (1,2) bisphosphate + phosphate (EC 3.1.3.62; RXN-7250)
   no enzyme is linked to this step in the database
5. D-myo-inositol (1,2,3,6) tetrakisphosphate + H2O => D-myo-inositol (1,2,6) trisphosphate + phosphate (RXN-7249)
   no enzyme is linked to this step in the database
   follows step 2
6. phytate + H2O => D-myo-inositol (1,2,4,5,6)-pentakisphosphate + phosphate (EC 3.1.3.8; RXN0-1001)
   no enzyme is linked to this step in the database
7. D-myo-inositol (1,2,4,5,6)-pentakisphosphate + H2O => D-myo-inositol (1,2,5,6) tetrakisphosphate + phosphate (RXN-7243)
   no enzyme is linked to this step in the database
8. D-myo-inositol (1,2,3,5,6) pentakisphosphate + H2O => D-myo-inositol (1,2,5,6) tetrakisphosphate + phosphate (RXN-7242)
   no enzyme is linked to this step in the database
   follows step 1
9. D-myo-inositol (1,2,5,6) tetrakisphosphate + H2O => D-myo-inositol (1,2,6) trisphosphate + phosphate (RXN-7244)
   no enzyme is linked to this step in the database
   follows step 7
10. D-myo-inositol (1,2,6) trisphosphate + H2O => D-myo-inositol (1,2) bisphosphate + phosphate (RXN-7245)
   no enzyme is linked to this step in the database
   follows step 5
11. D-myo-inositol (1,2) bisphosphate + H2O => 1D-myo-inositol 1-monophosphate + phosphate (EC 3.1.3; RXN-7251)
   no enzyme is linked to this step in the database
   follows step 4
12. H2O + 1D-myo-inositol 1-monophosphate => myo-inositol + phosphate (EC 3.1.3.25; RXN0-5408)
   no enzyme is linked to this step in the database
13. D-myo-inositol (1,2) bisphosphate + H2O => 1D-myo-inositol 2-monophosphate + phosphate (EC 3.1.3.62; RXN-7246)
   no enzyme is linked to this step in the database
   follows step 4, 10
14. 1D-myo-inositol 2-monophosphate + H2O => myo-inositol + phosphate (EC 3.1.3.25; RXN-7253)
   no enzyme is linked to this step in the database

Genes (2): OMERI08G07810, OMERI03G37690

Identifier: PWY-4702
Pathway class: Phytate Degradation
Evidence in the reference record: experimental
References: PMID 10879469, 12405789

Summary (from the reference record of this pathway):
General Information: Phytate (phytic acid) is the most abundant myo-inositol phosphate (hexakisphosphate) in plant cells. Phytate serves as a storage form of myo-inositol, phosphate and mineral nutrients for utilization during seed germination and seedling growth. It is deposited within single-membrane storage organelles referred to as protein bodies and is usually present as mixed complexes with minerals (K+, Mg2+, Ca2+, Fe2+, Zn2+) known as phytin [PMID 11590064, 8744268]. Up to 80% of the total seed phosphorus is stored in phytin [PMID 15700415]. Although phytate is found in large quantities in seeds, it is also present in other plant tissues and organs such as pollen, roots, tuber and turions (for review see [PMID 14568069]). The potential of phytate to form very stable complexes with mineral and proteins confers upon this molecule its notorious antinutritional properties. Humans and monogastric animals lack the hydrolytic phytases in their digestive tract. Therefore, the high concentrations of phytate in food grains and its ability to chelate mineral cations compromise mineral absorption. Undigested phytate in animal waste also contributes to eutrophication and environmental phosphorus pollution [PMID 11590064, 11906835]. The degradation of phytate is achieved by a group of enzymes called phytases which have been mostly studied in microorganisms and plants. Phytases belong to a special class of phosphomonoesterases and are capable of initiating the stepwise release of phosphate from phytate. Phytases are used to reduce the level of phosphate pollution in areas of intensive animal production. Addition of adequate amounts of microbial phytases in animal feed improves the utilization of phosphate from phytate, allowing for a reduction in inorganic phosphate supplementation in the diets for simple-stomached animals. As a result, the fecal phosphate excretion of these animals may be reduced by up to 50%. Finally, phytases can improve the nutritional value of plant-based foods (especially grains) by increasing the availability of the minerals chelated in phytin. This Pathway in Plants: The degradation of phytate into myo-inositol phosphate intermediates and, finally, myo-inositol, is performed by phytases which catalyze the removal of all the phosphate residues of the phytate molecule in a sequential order. Each myo-inositol intermediate is released from the enzyme and may become a substrate for further hydrolysis [PMID 12405789]. To date two main types of phytases have been described: 3-phytases (myo-inositol hexakisphosphate 3-phosphorylase, EC 3.1.3.8) and 4-phytases (myo-inositol hexakisphosphate 6-phosphorylase, EC 3.1.3.26), which lead to the production of Ins(1,2,4,5,6)P5 and Ins(1,2,3,5,6)P5, respectively, from phytate. The main phytate degradation route elucidated in legumes, cereals, Saccharomyces cerevisiae and Pseudomonas, then, goes from the conversion of either of these two compounds to Ins(1,2,5,6)P4, Ins(1,2,6)P3 and Ins(1,2)P2 [PMID 12405789]. A minor route proceeds through the dephosphorylation of Ins(1,2,3,5,6)P5 to Ins(1,2,3,6)P4. This minor branch results from lesser activities from the same enzymes involved in the catalysis of the reaction of the main branch, rather than that of the activity of a different set of enzymes [PMID 12405789, 10879469]. Note on Inositol Phosphates: Inositol phosphates containing the (1,2,3)-trisphosphate cluster are iron-binding antioxidants [PMID 9034232], and Ins(1,2,3,6)P4 has a structure that is moderately effective in opening calcium channels [PMID 9160166, 8141257]. In addition, Ins(1,2,6)P3 has anti-inflammatory and antisecretory properties.
